# Histidine metabolism - Austwickia sp. Fred_18-Q3-R57-64_BATAC.85v2
KEGG pathway aus00340
Organism: Austwickia sp. Fred_18-Q3-R57-64_BATAC.85v2 (Prokaryotes > Bacteria > Actinomycetota > Austwickia)
Genes are placed on KEGG's reference pathway by orthology. The organism may not use every step.
Class: Metabolism > Amino acid metabolism

## Histidine biosynthesis, PRPP => histidine (module M00026, complete in this genome)
Step 1: 5-Phospho-alpha-D-ribose 1-diphosphate <=> 1-(5-Phospho-D-ribosyl)-ATP. 1-(5-Phospho-D-ribosyl)-ATP + Diphosphate <=> ATP + 5-Phospho-alpha-D-ribose 1-diphosphate (R01071, EC 2.4.2.17). Catalysed by ATP phosphoribosyltransferase: IPK37_19225.
Step 2: 1-(5-Phospho-D-ribosyl)-ATP => Phosphoribosyl-AMP. 1-(5-Phospho-D-ribosyl)-ATP + H2O <=> Phosphoribosyl-AMP + Diphosphate (R04035, EC 3.6.1.31). Catalysed by phosphoribosyl-ATP pyrophosphohydrolase: IPK37_19230.
Step 3: Phosphoribosyl-AMP => 5-(5-Phospho-D-ribosylaminoformimino)-1-(5-phosphoribosyl)-imidazole-4-carboxamide. Phosphoribosyl-AMP + H2O <=> 5-(5-Phospho-D-ribosylaminoformimino)-1-(5-phosphoribosyl)-imidazole-4-carboxamide (R04037, EC 3.5.4.19). Catalysed by phosphoribosyl-AMP cyclohydrolase: hisI (IPK37_18335).
Step 4: 5-(5-Phospho-D-ribosylaminoformimino)-1-(5-phosphoribosyl)-imidazole-4-carboxamide <=> N-(5'-Phospho-D-1'-ribulosylformimino)-5-amino-1-(5''-phospho-D-ribosyl)-4-imidazolecarboxamide (R04640, EC 5.3.1.16). Catalysed by phosphoribosyl isomerase A: priA (IPK37_00125).
Step 5: N-(5'-Phospho-D-1'-ribulosylformimino)-5-amino-1-(5''-phospho-D-ribosyl)-4-imidazolecarboxamide => D-erythro-1-(Imidazol-4-yl)glycerol 3-phosphate. N-(5'-Phospho-D-1'-ribulosylformimino)-5-amino-1-(5''-phospho-D-ribosyl)-4-imidazolecarboxamide + L-Glutamine <=> D-erythro-1-(Imidazol-4-yl)glycerol 3-phosphate + 1-(5'-Phosphoribosyl)-5-amino-4-imidazolecarboxamide + L-Glutamate (R04558, EC 4.3.2.10). Catalysed by imidazole glycerol-phosphate synthase subunit HisF: hisF (IPK37_19195); imidazole glycerol-phosphate synthase subunit HisH: hisH (IPK37_00130).
Step 6: D-erythro-1-(Imidazol-4-yl)glycerol 3-phosphate => 3-(Imidazol-4-yl)-2-oxopropyl phosphate. D-erythro-1-(Imidazol-4-yl)glycerol 3-phosphate <=> 3-(Imidazol-4-yl)-2-oxopropyl phosphate + H2O (R03457, EC 4.2.1.19). Catalysed by imidazoleglycerol-phosphate dehydratase: hisB (IPK37_00140).
Step 7: 3-(Imidazol-4-yl)-2-oxopropyl phosphate <=> L-Histidinol phosphate. L-Histidinol phosphate + 2-Oxoglutarate <=> 3-(Imidazol-4-yl)-2-oxopropyl phosphate + L-Glutamate (R03243, EC 2.6.1.9). Catalysed by histidinol-phosphate aminotransferase: IPK37_00145, IPK37_04700.
Step 8: L-Histidinol phosphate => L-Histidinol. L-Histidinol phosphate + H2O <=> L-Histidinol + Orthophosphate (R03013, EC 3.1.3.15). Catalysed by histidinol-phosphatase: hisN (IPK37_14295).
Step 9: L-Histidinol => L-Histidinal. L-Histidinol + NAD+ <=> L-Histidinal + NADH + H+ (R03012, EC 1.1.1.23). Catalysed by histidinol dehydrogenase: hisD (IPK37_00150).
Step 10: L-Histidinal => L-Histidine. L-Histidinal + H2O + NAD+ <=> L-Histidine + NADH + H+ (R01163, EC 1.1.1.23). Catalysed by histidinol dehydrogenase: hisD.

## Histidine degradation, histidine => N-formiminoglutamate => glutamate (module M00045, complete in this genome)
Step 1: L-Histidine => Urocanate. L-Histidine <=> Urocanate + Ammonia (R01168, EC 4.3.1.3). Catalysed by histidine ammonia-lyase: hutH (IPK37_09015).
Step 2: Urocanate => 4-Imidazolone-5-propanoate. 4-Imidazolone-5-propanoate <=> Urocanate + H2O (R02914, EC 4.2.1.49). Catalysed by urocanate hydratase: IPK37_12210.
Step 3: 4-Imidazolone-5-propanoate => N-Formimino-L-glutamate. 4-Imidazolone-5-propanoate + H2O <=> N-Formimino-L-glutamate (R02288, EC 3.5.2.7). Catalysed by imidazolonepropionase: IPK37_12205.
Step 4: N-Formimino-L-glutamate => N-Formyl-L-glutamate. Reaction R02286. No gene is listed for this step.
Step 5: N-Formyl-L-glutamate => L-Glutamate. Reaction R00525. No gene is listed for this step.
* Alternative to steps 4-5: N-Formimino-L-glutamate => L-Glutamate. N-Formimino-L-glutamate + H2O <=> L-Glutamate + Formamide (R02285, EC 3.5.3.8). Catalysed by formiminoglutamase: hutG (IPK37_12215).

## Modules complete in this genome
* Histidine biosynthesis, PRPP => histidine (M00026)
* Histidine degradation, histidine => N-formiminoglutamate => glutamate (M00045)
